Organism: Actinotalea JY-7876, genome GCF_014042015.1 (Actinomycetota); 5 of 5 orthologous groups of one pathway present.

- GcvP1, Glycine cleavage system protein P (pyridoxal-binding), N-terminal domain (COG0403; EC 1.4.4.2): H2O74_RS00430 (WP_182112625.1, 958 aa)
  N(6)-[(R)-lipoyl]-L-lysyl-[glycine-cleavage complex H protein] + glycine + H(+) = N(6)-[(R)-S(8)-aminomethyldihydrolipoyl]-L-lysyl-[glycine-cleavage complex H protein] + CO2
- GcvP2, Glycine cleavage system protein P (pyridoxal-binding), C-terminal domain (COG1003; EC 1.4.4.2): H2O74_RS00430 (WP_182112625.1, 958 aa)
  N(6)-[(R)-lipoyl]-L-lysyl-[glycine-cleavage complex H protein] + glycine + H(+) = N(6)-[(R)-S(8)-aminomethyldihydrolipoyl]-L-lysyl-[glycine-cleavage complex H protein] + CO2
- GcvT, Glycine cleavage system protein T (aminomethyltransferase) (COG0404; EC 2.1.2.10): H2O74_RS00435 (WP_304518602.1, 397 aa)
  N(6)-[(R)-S(8)-aminomethyldihydrolipoyl]-L-lysyl-[protein] + (6S)-5,6,7,8-tetrahydrofolate = N(6)-[(R)-dihydrolipoyl]-L-lysyl-[protein] + (6R)-5,10-methylene-5,6,7,8-tetrahydrofolate + NH4(+)
- GcvH, Glycine cleavage system protein H (lipoate-binding) (COG0509): H2O74_RS00440 (WP_182112626.1, 123 aa)
- Lpd, Dihydrolipoyl dehydrogenase (COG1249; EC 1.8.1.4): H2O74_RS01835 (WP_255491724.1, 635 aa), H2O74_RS04710 (WP_255491782.1, 484 aa), H2O74_RS09535 (WP_182111372.1, 460 aa), H2O74_RS12295 (WP_182111844.1, 371 aa), H2O74_RS12465 (WP_182111873.1, 647 aa)
  N(6)-[(R)-dihydrolipoyl]-L-lysyl-[protein] + NAD(+) = N(6)-[(R)-lipoyl]-L-lysyl-[protein] + NADH + H(+)

Pathway or system: Glycine cleavage.
